Exchange and demand reactions in Chryseobacterium zeae DSM 27623
Subsystem of EMBL GEMs Chryseobacterium zeae DSM 27623, a genome-scale metabolic model of Chryseobacterium zeae DSM 27623. It holds 160 reactions.

Boundary reactions, extracellular space, both ways: D-Glucose; H2O; 1,4-alpha-D-glucan; H+; 2-Phosphoglycolate; L-Leucine; L-alanine-D-glutamate-meso-2,6-diaminoheptanedioate; 4-Aminobenzoate; 4-Hydroxybenzaldehyde; 4-Hydroxy-benzyl alcohol; Chloride; L-Arabinose; L Arabinitol; Acetaldehyde; Acetate; Phosphate; O-Acetyl-L-serine; R Acetoin; Adenosine; Inosine; Ammonium; 2-Oxoglutarate; L-Malate; D-Alanyl-D-alanine; L-Asparagine; L-Cysteine; D-Alanine; L-Glutamine; L-Arginine; Cys-Gly; Maltose; Amylose (n=300 repeat units, alpha-1,4-glc); N-Acetyl-D-glucosamine(anhydrous)N-Acetylmuramic acid; D Arabinose; Fe3+; Ornithine; L-Aspartate; L-Phenylalanine; Arsenite; Arsenate; Potassium; Cellobiose; Methanol; Butyrate (n-C4:0); Benzoate; Calcium; Magnesium; Mn2+; Co2+; Zinc; Succinate; Formate; CO2; Cytosine; Cu2+; O2; L-Glutamate; Cytidine; Diacetyl; Deoxyadenosine; Deoxyinosine; DAMP; DCMP; Deoxycytidine; DGMP; Deoxyguanosine; DIMP; Deoxyribose; DUMP; Deoxyuridine; Phosphoethanolamine KDO(2)-lipid (A); D-Galacturonate; Ethanolamine; Ethanol; H2; Fe2+; Folate; Fumarate; Sn-Glycero-3-phosphoethanolamine; D-Galactose; D-Galactarate; Galactitol; Reduced glutathione; D-Glucuronate; Beta-1,3/1,4-glucan (Barley, n=6, Glc beta1->3,4 Glc); Beta-1,3/1,4-glucan (Barley, n=4, Glc beta1->3,4 Glc); Glycolate; Glycogen (n=1500 repeat units) (glc alpha 1,4/6 glc); Glycerol; GMP; Guanosine; Guanine; Hydrogen sulfide; Protoheme; 4-Hydroxyphenylacetate; Hypoxanthine; Hexanoate (n-C6:0); Taurine; Isobutyrate; Isocitrate; L-Isoleucine; Myo-Inositol; KDO(2)-lipid IV(A); Alpha L Arabinan; Lactose; L-alanine-L-glutamate; Laminaribiose; Laminarin (n=30 repeat units, beta -1,3 glc); L-Lyxose; D-Malate; Two linked disacharide pentapeptide murein units (uncrosslinked, middle of chain); Two disacharide linked murein units, pentapeptide crosslinked tetrapeptide (A2pm->D-ala) (middle of chain); Two disacharide linked murein units, pentapeptide corsslinked tripeptide (A2pm->A2pm) (middle of chain); Three linked disacharide pentapeptide murein units (uncrosslinked, middle of chain); Three disacharide linked murein units (pentapeptide crosslinked tetrapeptide (A2pm->D-ala) tetrapeptide corsslinked tetrapeptide (A2pm->D-ala)) (middle of chain); Melibiose; L-Methionine; Undecaprenyl-diphospho-N-acetylmuramoyl-(N-acetylglucosamine)-L-ala-D-glu-meso-2,6-diaminopimeloyl-D-ala-D-ala; Undecaprenyl diphosphate; NMN; Nitrite; Nitrate; Uridine; Oxaloacetate; Undecaprenyl diphosphate galactose-rhamnose-mannose-abequose-acetyl; Orotate; Phenylacetic acid; Propionate (n-C3:0); L-Prolinylglycine; Putrescine; Pyruvate; UDPglucose; Sulfate; Urate; L-Valine; Raffinose; Ribitol; Spermidine; UDPgalactose; L-Rhamnose; D-Sorbitol; Sulfite; Sulfur; Sucrose; Thiamin; Thymidine; Thymine; Toluene; Trehalose; Thiosulfate.

Boundary reactions, extracellular space, both ways: Undecaprenyl phosphate; Xanthosine; Xylan (12 backbone units, 3 glcur side chain); Xylan (4 backbone units, 1 glcur side chain); Xylan (8 backbone units, 2 glcur side chain); Xylotriose; D-Xylose; Xylobiose.

Boundary reactions, cytosol, leaves the system: 5'-deoxyribose; Lipoate (protein bound).